Histidine metabolism in Bradyrhizobium lablabi CCBAU 23086
Subsystem of EMBL GEMs Bradyrhizobium lablabi CCBAU 23086, a genome-scale metabolic model of Bradyrhizobium lablabi CCBAU 23086. It holds 15 reactions and 20 genes.
The model file names no subsystems; reactions are grouped by the subsystem or pathway that their identifiers have in BiGG, VMH, KEGG or MetaCyc, so a group may be only a fragment of its pathway.

1. Phosphoribosylpyrophosphate synthetase, EC 2.7.6.1
   ATP + Alpha-D-Ribose 5-phosphate <-> AMP + H+ + 5-Phospho-alpha-D-ribose 1-diphosphate  (cytosol)
   Genes: WP_057856544.1

2. ATP phosphoribosyltransferase, EC 2.4.2.17
   ATP + 5-Phospho-alpha-D-ribose 1-diphosphate -> Diphosphate + 1-(5-Phosphoribosyl)-ATP  (cytosol)
   Genes: WP_057860890.1

3. Phosphoribosyl-ATP pyrophosphatase, EC 3.6.1.31
   H2O + 1-(5-Phosphoribosyl)-ATP -> H+ + Diphosphate + 1-(5-Phosphoribosyl)-AMP  (cytosol)
   Genes: WP_057857181.1 or WP_057862233.1 or WP_057862493.1

4. Phosphoribosyl-AMP cyclohydrolase, EC 3.5.4.19
   H2O + 1-(5-Phosphoribosyl)-AMP -> 1-(5-Phosphoribosyl)-5-[(5-phosphoribosylamino)methylideneamino]imidazole-4-carboxamide  (cytosol)
   Genes: WP_057857181.1 or WP_057862233.1 or WP_057862493.1

5. 1-(5-phosphoribosyl)-5-[(5-phosphoribosylamino)methylideneamino)imidazole-4-carboxamide isomerase, EC 5.3.1.16
   1-(5-Phosphoribosyl)-5-[(5-phosphoribosylamino)methylideneamino]imidazole-4-carboxamide <-> 5-[(5-phospho-1-deoxyribulos-1-ylamino)methylideneamino]-1-(5-phosphoribosyl)imidazole-4-carboxamide  (cytosol)
   Genes: WP_057862346.1

6. Imidazole-glycerol-3-phosphate synthase, EC 4.1.3.-
   L-Glutamine + 5-[(5-phospho-1-deoxyribulos-1-ylamino)methylideneamino]-1-(5-phosphoribosyl)imidazole-4-carboxamide -> 5-Amino-1-(5-Phospho-D-ribosyl)imidazole-4-carboxamide + D-erythro-1-(Imidazol-4-yl)glycerol 3-phosphate + L-Glutamate + H+  (cytosol)
   Genes: WP_057862234.1 and WP_057862235.1

7. Imidazoleglycerol-phosphate dehydratase, EC 4.2.1.19
   D-erythro-1-(Imidazol-4-yl)glycerol 3-phosphate -> H2O + 3-(Imidazol-4-yl)-2-oxopropyl phosphate  (cytosol)
   Genes: WP_057862237.1

8. Histidinol-phosphate transaminase, EC 2.6.1.9
   L-Glutamate + 3-(Imidazol-4-yl)-2-oxopropyl phosphate -> 2-Oxoglutarate + L-Histidinol phosphate  (cytosol)
   Genes: WP_057856067.1 or WP_057858630.1 or WP_057858731.1

9. Histidinol-phosphatase, EC 3.1.3.15
   H2O + L-Histidinol phosphate -> L-Histidinol + Phosphate  (cytosol)
   Genes: WP_057862237.1 or WP_057863156.1

10. Histidinol dehydrogenase, EC 1.1.1.23
   H2O + L-Histidinol + 2 NAD+ -> 3 H+ + L-Histidine + 2 NADH  (cytosol)
   Genes: WP_057862601.1

11. Histidase r, EC 4.3.1.3
   L-Histidine -> Ammonium + Urocanate  (cytosol)
   Genes: WP_057857621.1 or WP_057860163.1

12. Urocanase, EC 4.2.1.49
   H2O + Urocanate -> 4-Imidazolone-5-propanoate  (cytosol)
   Genes: WP_057857620.1

13. Imidazolonepropionase, EC 3.5.2.7
   H2O + 4-Imidazolone-5-propanoate -> H+ + N-Formimidoyl-L-glutamate  (cytosol)
   Genes: WP_057857622.1

14. FORGLUIH, EC 3.5.3.13
   2 H+ + H2O + N-Formimidoyl-L-glutamate -> Ammonia + N-Formyl-L-glutamate  (cytosol)
   Genes: WP_057857623.1

15. N-Formyl-L-glutamate amidohydrolase, EC 3.5.1.68
   H2O + N-Formyl-L-glutamate -> Formate + L-Glutamate + 2 H+  (cytosol)
   Genes: WP_057860983.1

Genes: WP_057860890.1, WP_057857623.1, WP_057857621.1, WP_057860163.1, WP_057862601.1, WP_057862237.1, WP_057863156.1, WP_057856067.1, WP_057858630.1, WP_057858731.1, WP_057862234.1, WP_057862235.1, WP_057857622.1, WP_057860983.1, WP_057857181.1, WP_057862233.1, WP_057862493.1, WP_057862346.1, WP_057856544.1, WP_057857620.1